RNA polymerase in Ewingella americana B6-1

Genome GCF_014233485.1 (Gammaproteobacteria); 6 of 16 orthologous groups present.

- RpoB, DNA-directed RNA polymerase, beta subunit/140 kD subunit (COG0085): GXP68_RS19805 (WP_034795009.1, 1342 aa)
- RpoC, DNA-directed RNA polymerase, beta' subunit/160 kD subunit (COG0086): GXP68_RS19800 (WP_034795012.1, 1406 aa)
- RpoD, DNA-directed RNA polymerase, sigma subunit (sigma70/sigma32) (COG0568): GXP68_RS02145 (WP_034793354.1, 612 aa), GXP68_RS16960 (WP_100938021.1, 333 aa), GXP68_RS20145 (WP_034794850.1, 285 aa)
- RpoE, DNA-directed RNA polymerase specialized sigma subunit, sigma24 family (COG1595): GXP68_RS00545 (WP_034794021.1, 151 aa), GXP68_RS04100 (WP_034792729.1, 191 aa), GXP68_RS05395 (WP_034792162.1, 189 aa), GXP68_RS13075 (WP_185688070.1, 170 aa), GXP68_RS14220 (WP_185688206.1, 193 aa)
- RpoN, DNA-directed RNA polymerase specialized sigma subunit, sigma54 homolog (COG1508): GXP68_RS18615 (WP_034786705.1, 477 aa)
- RpoZ, DNA-directed RNA polymerase, subunit K/omega (COG1758): GXP68_RS20950 (WP_034794481.1, 91 aa)
Not found in this genome: RpoA (COG0202), RpoE (COG3343), RpoEps (COG5503), RpoF (COG1460), FliA (COG1191), RPB5 (COG2012), RPB7 (COG1095), RPB9 (COG1594), RPB11 (COG1761), RPC10 (COG1996)
